L-methionine biosynthesis via salvage pathway in Amphritea balenae

Class: Amino-acid biosynthesis. Proteins placed by automatic annotation (unreviewed entries).

Sub-pathway: S-methyl-5-thio-alpha-D-ribose 1-phosphate from S-methyl-5'-thioadenosine (hydrolase route)
Step 1 of 2: adenosylhomocysteine nucleosidase (EC 3.2.2.9); methylthioadenosine nucleosidase (EC 3.2.2.16). Genes: mtnN (EHS89_15385, A0A3P1SLF1)
  S-methyl-5'-thioadenosine + H2O = 5-(methylsulfanyl)-D-ribose + adenine [RHEA:13617]
  S-adenosyl-L-homocysteine + H2O = S-(5-deoxy-D-ribos-5-yl)-L-homocysteine + adenine [RHEA:17805]
  5'-deoxyadenosine + H2O = 5-deoxy-D-ribose + adenine [RHEA:29859]
